Protein glycosylation in Pseudanabaena biceps PCC 7429

Class: Protein modification. Proteins placed by automatic annotation (unreviewed entries).

Other members. Genes: Pse7429DRAFT_4748 (L8MTJ3), Pse7429DRAFT_1580 (L8N0J5), Pse7429DRAFT_1603 (L8N3B9)
